Organism: Paraburkholderia caffeinitolerans. Proteins placed by automatic annotation (unreviewed entries).

Member: anhydro-N-acetylmuramic acid kinase (EC 2.7.1.170). Genes: anmK (LMG28688_00025, A0A6J5FAM1)
  1,6-anhydro-N-acetyl-beta-muramate + ATP + H2O = N-acetyl-D-muramate 6-phosphate + ADP + H(+) [RHEA:24952]

Pathway: 1,6-anhydro-N-acetylmuramate degradation (amino-sugar metabolism) in Paraburkholderia caffeinitolerans.
